Organism: Buchnera aphidicola APS Acyrthosiphon pisum, genome GCF_000009605.1 (Gammaproteobacteria); 4 of 7 orthologous groups of one pathway present.

- Dcd, dCTP deaminase (COG0717; EC 3.5.4.13): BU_RS00605 (WP_010895949.1, 193 aa)
- Dut, dUTP pyrophosphatase (dUTPase) (COG0756; EC 3.6.1.23): BU_RS02910 (WP_009874508.1, 154 aa)
- ThyA, Thymidylate synthase (COG0207; EC 2.1.1.45): BU_RS02300 (WP_010896117.1, 264 aa)
- Tmk, Thymidylate kinase (COG0125; EC 2.7.4.9): BU_RS01860 (WP_010896081.1, 212 aa)
Not found in this genome: NrdD (COG1328), Dut2 (COG4508), ThyX (COG1351)

Pathway or system: Thymidylate biosynthesis.
